Organism: Capsicum annuum
Source: MapMan bin assignment (PLAZA 5.0)

Architectural protein (13):
CAN.G401.4, CAN.G532.100, CAN.G5.28, CAN.G419.9, CAN.G1238.10, CAN.G401.6, CAN.G588.23, CAN.G1630.1, CAN.G1308.3, CAN.G8.47, CAN.G11.29, CAN.G1635.7, CAN.G354.15

MapMan bin: Chromatin organisation > chromatin structure > DNA bending
Identifier: 12.1.3
Parent bin: Chromatin organisation > chromatin structure
Child terms with annotated genes: Chromatin organisation > chromatin structure > DNA bending > architectural protein (HMG-B) (13)
